Solute transport > carrier-mediated transport > CDF superfamily > CDF family > manganese cation transporter (Mn-CDF)
Cardamine hirsuta, MapMan bin assignment (PLAZA 5.0)

Identifier: 24.2.9.2.2
Parent bin: Solute transport > carrier-mediated transport > CDF superfamily > CDF family

Genes assigned to this bin (4):
- CARHR016780
- CARHR073180
- CARHR134320
- CARHR168380
